Organism: Candidatus Tokpelaia hoelldoblerii, genome GCA_002005325.1 (Alphaproteobacteria); 4 of 9 orthologous groups of one pathway present.

- PncB, Nicotinate phosphoribosyltransferase (COG1488; EC 6.3.4.21): BHV28_03410 (AQS41057.1, 434 aa)
  5-phospho-alpha-D-ribose 1-diphosphate + nicotinate + ATP + H2O = nicotinate beta-D-ribonucleotide + ADP + phosphate + diphosphate
- NadD, Nicotinate mononucleotide adenylyltransferase (COG1057; EC 2.7.7.18): BHV28_11240 (AQS41812.1, 203 aa)
  nicotinate beta-D-ribonucleotide + ATP + H(+) = deamido-NAD(+) + diphosphate
- NadE, NAD+ synthase (COG0171; EC 6.3.1.5): BHV28_07870 (AQS41486.1, 561 aa)
  deamido-NAD(+) + NH4(+) + ATP = AMP + diphosphate + NAD(+) + H(+)
- PncC, Nicotinamide mononucleotide deamidase (COG1546; EC 3.5.1.42): BHV28_07290 (AQS41429.1, 172 aa)
  beta-nicotinamide D-ribonucleotide + H2O = nicotinate beta-D-ribonucleotide + NH4(+)
Not found in this genome: NadB (COG0029), NadA (COG0379), NadC (COG0157), NadR (COG1056), NadR3 (COG3172)

Pathway or system: NAD biosynthesis.
